# Mgst2
Organism: Mus musculus (translated from human by orthology)
Evidence: text mining, prediction, high-throughput screens or automatic expansion of pathway diagrams; not curated as such by hand
Identifier: A2RST1
Protein name: Microsomal glutathione S-transferase 2

Text-mined or predicted regulation:
1. Transcription factors without a cited paper, each regulates transcription of Mgst2: Cebpa [ARACNe-GTEx, PAZAR, DoRothEA confidence D]; Cebpb, Egr1, Hdac2, Mafk, Max, Myc, Tal1, Tbp [ENCODE-distal]; Ctcf, E2f1, Esr1, Ets1, Gata2, Prdm14, Stat1, Tfap2c [PAZAR, DoRothEA confidence D]; Ep300 [ENCODE-distal, ENCODE-proximal]; Foxa1, Hnf4a [ENCODE-proximal, PAZAR, DoRothEA confidence D]; Gata6 [ReMap, DoRothEA confidence D]; Spi1 [ENCODE-distal, PAZAR, DoRothEA confidence D]; Tcf4 [ENCODE-proximal]